MapMan bin: Solute transport > carrier-mediated transport > CPA superfamily > CPA-2 family
Species: Petunia axillaris
Database: MapMan bin assignment (PLAZA 5.0)
Identifier: 24.2.8.2
Parent bin: Solute transport > carrier-mediated transport > CPA superfamily
Child terms with annotated genes: Solute transport > carrier-mediated transport > CPA superfamily > CPA-2 family > proton:monovalent cation antiporter (CHX) (17); Solute transport > carrier-mediated transport > CPA superfamily > CPA-2 family > proton:potassium cation antiporter (KEA) (5)

Solute transport > carrier-mediated transport > CPA superfamily > CPA-2 family > proton:monovalent cation antiporter (CHX) (17):
Peaxi162Scf00002g00122 Peaxi162Scf00071g01144 Peaxi162Scf00074g01411 Peaxi162Scf00074g01412 Peaxi162Scf00102g01715 Peaxi162Scf00106g00063 Peaxi162Scf00117g01515 Peaxi162Scf00193g00126 Peaxi162Scf00239g00129 Peaxi162Scf00284g00220 Peaxi162Scf00319g00010 Peaxi162Scf00390g00826 Peaxi162Scf00613g00312 Peaxi162Scf00700g00031 Peaxi162Scf01149g00018 Peaxi162Scf01205g00169 Peaxi162Scf01376g00014

Solute transport > carrier-mediated transport > CPA superfamily > CPA-2 family > proton:potassium cation antiporter (KEA) (5):
Peaxi162Scf00136g00006, Peaxi162Scf00152g00736, Peaxi162Scf00192g00922, Peaxi162Scf00397g00111, Peaxi162Scf00522g00113
